Path2Models BMID000000141291: Pyrimidine metabolism
Organism: Canis familiaris
81 reactions and 99 genes.
The model assigns no subsystems; reactions are grouped by the KEGG pathway of their KEGG reaction, so a group may be only a fragment of its pathway. Arrows are two-way because the pipeline did not curate directions.

reaction | equation | compartment | EC | gene rule | PMID
MNXR55810_i: Orotidine-5'-phosphate:diphosphate phospho-alpha-D-ribosyl-transferase | orotate + 5-phosphoribosyl diphosphate ⇌ diphosphate(3-) + orotidine 5'-phosphate(3-) | intracellular | 2.4.2.10 | UMPS | -
MNXR3967_i: orotidine-5'-phosphate carboxy-lyase (UMP-forming) | H(+) + orotidine 5'-phosphate(3-) ⇌ CO(2) + UMP(2-) | intracellular | 4.1.1.23 | UMPS | -
MNXR5290_i: N-Carbamoyl-beta-alanine amidohydrolase | 2 H(+) + H2O + N-carbamoyl-beta-alaninate ⇌ CO(2) + beta-alanine zwitterion + NH4(+) | intracellular | 3.5.1.6 | UPB1 | -
MNXR59693_i: 3-Ureidoisobutyrate amidohydrolase | 2 H(+) + 3-ureido-isobutyrate + H2O ⇌ CO(2) + NH4(+) + 3-aminoisobutyric acid | intracellular | 3.5.1.6 | UPB1 | -
MNXR1317_i: UTP:ammonia ligase (ADP-forming) | 2 H(+) + CTP(3-) + ADP + phosphate ⇌ UTP (3-) + NH4(+) + ATP | intracellular | 6.3.4.2 | CTPS1 or CTPS2 | -
MNXR1374_i: Cytidine aminohydrolase | H(+) + H2O + cytidine ⇌ NH4(+) + uridine | intracellular | 3.5.4.5 | CDA | -
MNXR1461_i: dCMP aminohydrolase | H(+) + H2O + dCMP(2-) ⇌ NH4(+) + dUMP | intracellular | 3.5.4.12, 3.5.4.14 | DCTD | -
MNXR1816_i: dUTP nucleotidohydrolase | H2O + dUTP(3-) ⇌ H(+) + diphosphate(3-) + dUMP | intracellular | 3.6.1.19, 3.6.1.23 | DUT or ITPA | -
MNXR56041_i: ATP:dUMP phosphotransferase | dUDP + ADP ⇌ dUMP + ATP | intracellular | 2.7.4.14, 2.7.4.22, 2.7.4.25, 2.7.4.4, 2.7.4.9, 2.7.4.- | DTYMK | -
MNXR1812_i: ATP:deoxyuridine 5'-phosphotransferase | H(+) + dUMP + ADP ⇌ ATP + 2'-deoxyuridine | intracellular | 2.7.1.21, 2.7.1.76 | TK1 or TK2 | -
MNXR1478_i: Deoxycytidine aminohydrolase | H(+) + H2O + 2'-deoxycytidine ⇌ NH4(+) + 2'-deoxyuridine | intracellular | 3.5.4.14, 3.5.4.5 | CDA | -
MNXR1813_i: deoxyuridine:orthophosphate 2-deoxy-D-ribosyltransferase | 2'-deoxyuridine + phosphate ⇌ uracil + 2-deoxy-alpha-D-ribose 1-phosphate(2-) | intracellular | 2.4.2.1, 2.4.2.2, 2.4.2.23, 2.4.2.4 | PNP | -
MNXR56037_i: UMP:diphosphate phospho-alpha-D-ribosyltransferase | uracil + 5-phosphoribosyl diphosphate ⇌ diphosphate(3-) + UMP(2-) | intracellular | 2.4.2.9 | UPRT | -
MNXR59158_i: UTP:RNA uridylyltransferase | diphosphate(3-) + A 3'-phosphopolynucleotide ⇌ UTP (3-) + A 3'-phosphopolynucleotide | intracellular | 2.7.7.48, 2.7.7.52, 2.7.7.6 | POLR1D or POLR2J or POLR2K or POLR1B or POLR3D or POLR2F or POLR3B or POLR1E or POLR1C or POLR2B or POLR1A or POLR2G or POLR2I or POLR3F or POLR2C or POLR2H or POLR3A or POLR2A or POLR3C or POLR2D or POLR1H or POLR3H or POLR3GL or POLR3E or POLR3G or POLR1F or POLR3K or POLR2E | -
MNXR59153_i: polyribonucleotide:phosphate uridylyltransferase | UDP + A 3'-phosphopolynucleotide ⇌ A 3'-phosphopolynucleotide + phosphate | intracellular | 2.7.7.8 | PNPT1 | -
MNXR59157_i: CTP:RNA cytidylyltransferase (DNA-directed) | A 3'-phosphopolynucleotide + CTP(3-) ⇌ diphosphate(3-) + A 3'-phosphopolynucleotide | intracellular | 2.7.7.48, 2.7.7.6 | POLR1D or POLR2J or POLR2K or POLR1B or POLR3D or POLR2F or POLR3B or POLR1E or POLR1C or POLR2B or POLR1A or POLR2G or POLR2I or POLR3F or POLR2C or POLR2H or POLR3A or POLR2A or POLR3C or POLR2D or POLR1H or POLR3H or POLR3GL or POLR3E or POLR3G or POLR1F or POLR3K or POLR2E | -
MNXR59155_i: polyribonucleotide:phosphate cytidylyltransferase | CDP + A 3'-phosphopolynucleotide ⇌ A 3'-phosphopolynucleotide + phosphate | intracellular | 2.7.7.8 | PNPT1 | -
MNXR14584_i: Deoxycytidine triphosphate:DNA deoxynucleotidyltransferase (DNA-directed) | diphosphate(3-) + DNA ⇌ dCTP(3-) + DNA | intracellular | 2.7.7.7 | PRIM2 or POLA2 or POLD3 or POLA1 or POLD2 or POLE4 or POLE or PRIM1 or POLE2 or POLD1 or LOC611847 or POLE3 or REV3L or POLG2 | -
MNXR59354_i: dCTP:uridine 5'-phosphotransferase | 2 H(+) + dCDP + UMP(2-) ⇌ uridine + dCTP(3-) | intracellular | 2.7.1.48 | UCK1 or UCK2 or UCKL1 | -
MNXR59359_i: dCTP:cytidine 5'-phosphotransferase | 2 H(+) + CMP + dCDP ⇌ cytidine + dCTP(3-) | intracellular | 2.7.1.48 | UCK1 or UCK2 or UCKL1 | -
MNXR1376_i: ATP:cytidine 5'-phosphotransferase | H(+) + CMP + ADP ⇌ ATP + cytidine | intracellular | 2.7.1.-, 2.7.1.48, 2.7.1.76 | UCK1 or UCK2 or UCKL1 | -
MNXR59163_i: UTP:cytidine 5'-phosphotransferase | 2 H(+) + UDP + CMP ⇌ UTP (3-) + cytidine | intracellular | 2.7.1.48 | UCK1 or UCK2 or UCKL1 | -
MNXR55181_i: GTP:cytidine 5'-phosphotransferase | H(+) + cytidine + GTP ⇌ H(+) + GDP(2-) + CMP | intracellular | 2.7.1.-, 2.7.1.48 | UCK1 or UCK2 or UCKL1 | -
MNXR56043_i: GTP:uridine 5'-phosphotransferase | H(+) + uridine + GTP ⇌ H(+) + GDP(2-) + UMP(2-) | intracellular | 2.7.1.48 | UCK1 or UCK2 or UCKL1 | -
MNXR56029_i: ATP:UMP phosphotransferase | UDP + ADP ⇌ ATP + UMP(2-) | intracellular | 2.7.4.14, 2.7.4.22, 2.7.4.25, 2.7.4.4 | CMPK2 or CMPK1 | -
MNXR55754_i: UDP phosphohydrolase | UDP + H2O ⇌ H(+) + UMP(2-) + phosphate | intracellular | 3.1.3.31, 3.6.1.15, 3.6.1.22, 3.6.1.42, 3.6.1.5, 3.6.1.6, 3.6.1.9, 3.6.4.9 | ENTPD5 or ENTPD6 or ENTPD4 or CANT1 or ENTPD8 or ENTPD3 or ENTPD1 | -
MNXR5306_i: ATP:uridine 5'-phosphotransferase | H(+) + ADP + UMP(2-) ⇌ uridine + ATP | intracellular | 2.7.1.48 | UCK1 or UCK2 or UCKL1 | -
MNXR59210_i: UTP:uridine 5'-phosphotransferase | 2 H(+) + UDP + UMP(2-) ⇌ UTP (3-) + uridine | intracellular | 2.7.1.48 | UCK1 or UCK2 or UCKL1 | -
MNXR56044_i: ITP:uridine 5'-phosphotransferase | 2 H(+) + UMP(2-) + IDP ⇌ uridine + ITP(3-) | intracellular | 2.7.1.48 | UCK1 or UCK2 or UCKL1 | -
MNXR59209_i: ITP:cytidine 5'-phosphotransferase | 2 H(+) + CMP + IDP ⇌ cytidine + ITP(3-) | intracellular | 2.7.1.48 | UCK1 or UCK2 or UCKL1 | -
MNXR59265_i: dATP:cytidine 5'-phosphotransferase | H(+) + CMP + dADP ⇌ dATP + cytidine | intracellular | 2.7.1.48 | UCK1 or UCK2 or UCKL1 | -
MNXR59318_i: dGTP:cytidine 5'-phosphotransferase | 2 H(+) + CMP + dGDP ⇌ cytidine + dGTP(3-) | intracellular | 2.7.1.48 | UCK1 or UCK2 or UCKL1 | -
MNXR59319_i: dTTP:cytidine 5'-phosphotransferase | 2 H(+) + dTDP + CMP ⇌ cytidine + dTTP(3-) | intracellular | 2.7.1.48 | UCK1 or UCK2 or UCKL1 | -
MNXR59360_i: dUTP:cytidine 5'-phosphotransferase | 2 H(+) + CMP + dUDP ⇌ cytidine + dUTP(3-) | intracellular | 2.7.1.48 | UCK1 or UCK2 or UCKL1 | -
MNXR3877_i: Cytidine-5'-monophosphate phosphohydrolase | H2O + CMP ⇌ cytidine + phosphate | intracellular | 3.1.3.1, 3.1.3.2, 3.1.3.5 | NT5C1B or NT5E or NT5C3A or NT5C2 or NT5C1A or NT5C or NT5C3B or NT5M | -
MNXR59355_i: dUTP:uridine 5'-phosphotransferase | 2 H(+) + dUDP + UMP(2-) ⇌ uridine + dUTP(3-) | intracellular | 2.7.1.48 | UCK1 or UCK2 or UCKL1 | -
MNXR55763_i: ATP:dUDP phosphotransferase | H(+) + ATP + dUDP ⇌ dUTP(3-) + ADP | intracellular | 2.7.4.6 | NME7 or NME5 or NME3 or NME6 or NME1 or NME2 | -
MNXR59266_i: dATP:uridine 5'-phosphotransferase | H(+) + dADP + UMP(2-) ⇌ dATP + uridine | intracellular | 2.7.1.48 | UCK1 or UCK2 or UCKL1 | -
MNXR59295_i: dGTP:uridine 5'-phosphotransferase | 2 H(+) + dGDP + UMP(2-) ⇌ uridine + dGTP(3-) | intracellular | 2.7.1.48 | UCK1 or UCK2 or UCKL1 | -
MNXR59320_i: dTTP:uridine 5'-phosphotransferase | 2 H(+) + dTDP + UMP(2-) ⇌ uridine + dTTP(3-) | intracellular | 2.7.1.48 | UCK1 or UCK2 or UCKL1 | -
MNXR14585_i: deoxythymidine triphosphate:DNA deoxynucleotidyltransferase (DNA-directed) | diphosphate(3-) + DNA ⇌ dTTP(3-) + DNA | intracellular | 2.7.7.7 | PRIM2 or POLA2 or POLD3 or POLA1 or POLD2 or POLE4 or POLE or PRIM1 or POLE2 or POLD1 or LOC611847 or POLE3 or REV3L or POLG2 | -
MNXR55761_i: ATP:dTDP phosphotransferase | H(+) + dTDP + ATP ⇌ dTTP(3-) + ADP | intracellular | 2.7.4.6 | NME7 or NME5 or NME3 or NME6 or NME1 or NME2 | -
MNXR55791_i: dTTP nucleotidohydrolase | H2O + dTTP(3-) ⇌ H(+) + dTDP + phosphate | intracellular | 3.6.1.15, 3.6.1.39, 3.6.1.5 | ENTPD8 or ENTPD3 or ENTPD1 | -
MNXR55303_i: ATP:dTMP phosphotransferase | dTDP + ADP ⇌ dTMP + ATP | intracellular | 2.7.4.12, 2.7.4.9 | DTYMK | -
MNXR5095_i: 5,10-Methylenetetrahydrofolate:dUMP C-methyltransferase | (6R)-5,10-methylenetetrahydrofolate + dUMP ⇌ dTMP + dihydrofolate(2-) | intracellular | 2.1.1.45 | TYMS | -
MNXR59078_i: dTDP phosphohydrolase | dTDP + H2O ⇌ H(+) + dTMP + phosphate | intracellular | 3.1.3.2, 3.6.1.15, 3.6.1.5 | ENTPD8 or ENTPD3 or ENTPD1 | -
MNXR3878_i: Thymidylate 5'-phosphohydrolase | H2O + dTMP ⇌ thymidine + phosphate | intracellular | 3.1.3.35, 3.1.3.5 | NT5C1B or NT5E or NT5C3A or NT5C2 or NT5C1A or NT5C or NT5C3B or NT5M | -
MNXR5091_i: ATP:thymidine 5'-phosphotransferase | H(+) + dTMP + ADP ⇌ ATP + thymidine | intracellular | 2.7.1.21 | TK1 or TK2 | -
MNXR3875_i: Uridine 5'-monophosphate phosphohydrolase | H2O + UMP(2-) ⇌ uridine + phosphate | intracellular | 3.1.3.1, 3.1.3.2, 3.1.3.25, 3.1.3.31, 3.1.3.5, 3.1.4.16 | NT5C1B or NT5E or NT5C3A or NT5C2 or NT5C1A or NT5C or NT5C3B or NT5M | -
MNXR4548_i: Uridine:phosphate alpha-D-ribosyltransferase | uridine + phosphate ⇌ uracil + alpha-D-ribose 1-phosphate(2-) | intracellular | 2.4.2.2, 2.4.2.3 | UPP1 or UPP1 | -
MNXR1810_i: 5,6-Dihydrouracil:NADP+ oxidoreductase | H(+) + uracil + NADPH ⇌ NADP(+) + 5,6-dihydrouracil | intracellular | 1.3.1.1, 1.3.1.2 | DPYD | -
MNXR1580_i: 5,6-Dihydrouracil amidohydrolase | H2O + 5,6-dihydrouracil ⇌ H(+) + N-carbamoyl-beta-alaninate | intracellular | 3.5.2.2 | DPYS | -
MNXR5810_i: 5,6-Dihydrouracil:NAD+ oxidoreductase | H(+) + NADH(2-) + uracil ⇌ 5,6-dihydrouracil + NAD(+) | intracellular | 1.3.1.1 | DPYD | -
MNXR5700_i: (S)-dihydroorotate:NAD+ oxidoreductase | H(+) + NADH(2-) + orotate ⇌ (S)-dihydroorotate + NAD(+) | intracellular | 1.3.1.14, 1.3.3.2, 1.3.99.11 | DHODH | -
MNXR1576_i: (S)-dihydroorotate amidohydrolase | H2O + (S)-dihydroorotate ⇌ H(+) + N-carbamoyl-L-aspartate(2-) | intracellular | 3.5.2.3 | CAD | -
MNXR856_i: carbamoyl-phosphate:L-aspartate carbamoyltransferase | H(+) + N-carbamoyl-L-aspartate(2-) + phosphate ⇌ carbamoyl phosphate(2-) + L-aspartate(1-) | intracellular | 2.1.3.2 | CAD | -
MNXR33037_i: hydrogen-carbonate:L-glutamine amido-ligase (ADP-forming, carbamate-phosphorylating) | H2O + 2 ATP + L-glutamine zwitterion + bicarbonate ⇌ 2 H(+) + carbamoyl phosphate(2-) + 2 ADP + L-glutamate + phosphate | intracellular | 6.3.5.5 | CAD | -
MNXR32700_i: UTP:L-glutamine amido-ligase (ADP-forming) | 2 H(+) + CTP(3-) + ADP + L-glutamate + phosphate ⇌ UTP (3-) + H2O + ATP + L-glutamine zwitterion | intracellular | 6.3.4.2 | CTPS1 or CTPS2 | -
MNXR55759_i: ATP:UDP phosphotransferase | H(+) + UDP + ATP ⇌ UTP (3-) + ADP | intracellular | 2.7.4.6 | NME7 or NME5 or NME3 or NME6 or NME1 or NME2 | -
MNXR55756_i: UTP phosphohydrolase | H(+) + H(+) + UDP + phosphate ⇌ UTP (3-) + H2O | intracellular | 3.1.3.31, 3.1.3.8, 3.6.1.15, 3.6.1.28, 3.6.1.3, 3.6.1.39, 3.6.1.5, 3.6.1.6, 3.6.1.9, 3.6.3.44, 3.6.4.1, 3.6.4.12, 3.6.4.13, 3.6.4.2, 3.6.4.8, 3.6.4.9 | ENTPD8 or ENTPD3 or ENTPD1 | -
MNXR3903_i: Uridine triphosphate pyrophosphohydrolase | H(+) + diphosphate(3-) + UMP(2-) ⇌ UTP (3-) + H2O | intracellular | 3.1.3.31, 3.1.4.1, 3.6.1.19, 3.6.1.23, 3.6.1.8, 3.6.1.9 | ITPA | -
MNXR59211_i: P1,P4-bis(5'-uridyl)-tetraphosphate uridylohydrolase | H2O + UppppU ⇌ H(+) + UTP (3-) + UMP(2-) | intracellular | 3.6.1.17 | NUDT2 | -
MNXR39729_i: UDP-glucose glucophosphohydrolase | H2O + UDP-D-glucose(2-) ⇌ 2 H(+) + UMP(2-) + alpha-D-glucose 1-phosphate(2-) | intracellular | 3.6.1.45, 3.6.1.8, 3.6.1.9 | ENPP1 or ENPP3 | -
MNXR59294_i: (S)-dihydroorotate:quinone oxidoreductase | orotate + a quinol ⇌ a quinone + (S)-dihydroorotate | intracellular | 1.3.5.2 | DHODH | -
MNXR9364_i: (S)-dihydroorotate:fumarate oxidoreductase | orotate + succinate(2-) ⇌ (S)-dihydroorotate + fumarate(2-) | intracellular | 1.3.98.1 | DHODH | -
MNXR9422_i: 5,6-Dihydrothymine:NAD+ oxidoreductase | H(+) + NADH(2-) + thymine ⇌ 5,6-dihydrothymine + NAD(+) | intracellular | 1.3.1.1 | DPYD | -
MNXR1811_i: 5,6-Dihydrothymine:NADP+ oxidoreductase | H(+) + thymine + NADPH ⇌ NADP(+) + 5,6-dihydrothymine | intracellular | 1.3.1.2 | DPYD | -
MNXR55230_i: 5,6-Dihydrothymine amidohydrolase | H2O + 5,6-dihydrothymine ⇌ H(+) + 3-ureido-isobutyrate | intracellular | 3.5.2.2 | DPYS | -
MNXR5117_i: NADPH:oxidized-thioredoxin oxidoreductase | H(+) + thioredoxin disulfide + NADPH ⇌ thioredoxin + NADP(+) | intracellular | 1.6.4.5, 1.8.1.9 | TXNRD1 or TXNRD3 or TXNRD2 | -
MNXR55892_i: 2'-Deoxyuridine 5'-diphosphate:oxidized-thioredoxin 2'-oxidoreductase | thioredoxin + UDP ⇌ thioredoxin disulfide + H2O + dUDP | intracellular | 1.17.4.1 | RRM1 or RRM2B or RRM2 | -
MNXR55890_i: 2'-Deoxycytidine diphosphate:oxidized-thioredoxin 2'-oxidoreductase | thioredoxin + CDP ⇌ thioredoxin disulfide + H2O + dCDP | intracellular | 1.17.4.1 | RRM1 or RRM2B or RRM2 | -
MNXR55764_i: ATP:dCDP phosphotransferase | H(+) + ATP + dCDP ⇌ dCTP(3-) + ADP | intracellular | 2.7.4.6 | NME7 or NME5 or NME3 or NME6 or NME1 or NME2 | -
MNXR3898_i: dCTP nucleotidohydrolase | H2O + dCTP(3-) ⇌ H(+) + diphosphate(3-) + dCMP(2-) | intracellular | 3.6.1.12 | DCTPP1 | -
MNXR55188_i: ATP:dCMP phosphotransferase | dCDP + ADP ⇌ dCMP(2-) + ATP | intracellular | 2.7.4.14, 2.7.4.25, 2.7.4.- | CMPK2 or CMPK1 or DCTPP1 | -
MNXR1459_i: ATP:deoxycitidine 5'-phosphotransferase | H(+) + dCMP(2-) + ADP ⇌ ATP + 2'-deoxycytidine | intracellular | 2.7.1.145, 2.7.1.21, 2.7.1.74, 2.7.1.76 | DCK | -
MNXR3876_i: 2'-Deoxycytidine 5'-monophosphate phosphohydrolase | H2O + dCMP(2-) ⇌ 2'-deoxycytidine + phosphate | intracellular | 3.1.3.-, 3.1.3.5 | NT5C1B or NT5E or NT5C3A or NT5C2 or NT5C1A or NT5C or NT5C3B or NT5M | -
MNXR55753_i: dCDP nucleotidohydrolase | H2O + dCDP ⇌ H(+) + dCMP(2-) + phosphate | intracellular | 3.6.1.12, 3.6.1.15, 3.6.1.19, 3.6.1.6, 3.6.1.9 | DCTPP1 or CMPK2 or CMPK1 | -
MNXR55788_i: CTP phosphohydrolase | H2O + CTP(3-) ⇌ H(+) + CDP + phosphate | intracellular | 3.1.3.2, 3.1.3.8, 3.1.4.16, 3.1.4.37, 3.6.1.15, 3.6.1.28, 3.6.1.3, 3.6.1.5, 3.6.1.6, 3.6.1.9, 3.6.3.44, 3.6.4.1, 3.6.4.12, 3.6.4.13, 3.6.4.2, 3.6.4.8, 3.6.4.9 | ENTPD8 or ENTPD3 or ENTPD1 | -
MNXR55760_i: ATP:CDP phosphotransferase | H(+) + CDP + ATP ⇌ CTP(3-) + ADP | intracellular | 2.7.4.3, 2.7.4.6 | NME7 or NME5 or NME3 or NME6 or NME1 or NME2 | -
MNXR59079_i: CDP phosphohydrolase | H2O + CDP ⇌ H(+) + CMP + phosphate | intracellular | 3.1.3.2, 3.1.3.31, 3.1.4.16, 3.1.4.37, 3.6.1.15, 3.6.1.5, 3.6.1.6, 3.6.1.9, 3.6.4.9 | ENTPD8 or ENTPD3 or ENTPD1 | -
MNXR55182_i: ATP:CMP phosphotransferase | CDP + ADP ⇌ ATP + CMP | intracellular | 2.7.4.14, 2.7.4.25, 2.7.4.3 | CMPK2 or CMPK1 | -

Genes: RRM1, RRM2B, RRM2, CAD, UMPS, PNPT1, POLR1D, POLR2J, POLR2K, POLR1B, POLR3D, POLR2F, POLR3B, POLR1E, POLR1C, POLR2B, POLR1A, POLR2G, POLR2I, POLR3F, POLR2C, POLR2H, POLR3A, POLR2A, POLR3C, POLR2D, POLR1H, POLR3H, POLR3GL, POLR3E, POLR3G, POLR1F, POLR3K, POLR2E, NME7, NME5, NME3, NME6, NME1, NME2, CMPK2, CMPK1, CTPS1, CTPS2, ENTPD8, ENTPD3, ENTPD1, ENTPD5, ENTPD6, ENTPD4, CANT1, UPRT, UCK1, UCK2, UCKL1, NT5C1B, NT5E, NT5C3A, NT5C2, NT5C1A, NT5C, NT5C3B, NT5M, UPP1, DPYD, DPYS, UPB1, CDA, TXNRD1, TXNRD3, TXNRD2, PRIM2, POLA2, POLD3, POLA1, POLD2, POLE4, POLE, PRIM1, POLE2, POLD1, LOC611847, POLE3, REV3L, POLG2, DCTPP1, DCK, DCTD, DUT, ITPA, DTYMK, TK1, TK2, PNP, TYMS, DHODH, NUDT2, ENPP1, ENPP3